Leading strand synthesis

Organism: Solanum tuberosum
Source: Plant Reactome R-STU-9675815

Inferred computationally, by protein orthology, from the curated rice pathway; names of forms and residue numbers follow that pathway's proteins.

Parent pathway: DNA strand Elongation

Steps in order:

Reaction 1: Binding of RFC
Inputs: RNA primer:origin duplex:DNA primer + RFC heteropentamer
Outputs: RFC heteropentamer:RNA primer:DNA primer:origin duplex
Takes place in: nucleoplasm
Where:
  RNA primer:origin duplex:DNA primer = complex of DNA primer, RNA primer:origin duplex:DNA polymerase alpha:primase complex
  RNA primer:origin duplex:DNA polymerase alpha:primase complex = complex of RNA primer, origin of replication, DNA polymerase alpha:primase
  DNA polymerase alpha:primase = complex of Ghost homologue of POLA1, LOC102588311, Ghost homologue of POLA3, Ghost homologue of POLA4
  RFC heteropentamer = complex of Ghost homologue of RFC1, Homologues of RFC2, Ghost homologue of RFC3, LOC102581237, Ghost homologue of RFC5
  Homologues of RFC2 = any of PGSC0003DMG402029181, LOC102583635
  RFC heteropentamer:RNA primer:DNA primer:origin duplex = complex of RFC heteropentamer, RNA primer:origin duplex:DNA primer
Follows, from another pathway: Synthesis of 20 nucelotide primer at origin (in DNA replication Initiation)
Leads to: step 2

Reaction 2: Formation of sliding clamp
Inputs: RFC heteropentamer:RNA primer:DNA primer:origin duplex + PCNA homotrimer + ATP
Outputs: ADP + RFC heteropentamer:RNA primer:DNA primer:origin duplex:PCNA homotrimer
Takes place in: nucleoplasm
Where:
  PCNA homotrimer = complex of 3 LOC102581875
  RFC heteropentamer:RNA primer:DNA primer:origin duplex:PCNA homotrimer = complex of RFC heteropentamer, RNA primer:origin duplex:DNA primer, PCNA homotrimer
Leads to: step 3

Reaction 3: Dissociation of RFC after sliding clamp formation
Inputs: RFC heteropentamer:RNA primer:DNA primer:origin duplex:PCNA homotrimer
Outputs: RFC heteropentamer + RNA primer:DNA primer:origin duplex:PCNA homotrimer
Takes place in: nucleoplasm
Where:
  RNA primer:DNA primer:origin duplex:PCNA homotrimer = complex of RNA primer:origin duplex:DNA primer, PCNA homotrimer
Leads to: step 4

Reaction 4: Formation of Processive complex
Inputs: RNA primer:DNA primer:origin duplex:PCNA homotrimer + DNA polymerase delta tetramer
Outputs: Processive complex
Takes place in: nucleoplasm
Where:
  DNA polymerase delta tetramer = complex of Ghost homologue of POLD1, PGSC0003DMG400014974, LOC102581685, Homologues of POLD4
  Homologues of POLD4 = any of LOC102606360, LOC102605871
  Processive complex = complex of DNA polymerase delta tetramer, RNA primer:DNA primer:origin duplex:PCNA homotrimer
Leads on, in another pathway, to: Formation of Okazaki fragments (in Lagging strand synthesis)

Genes (9): LOC102581237, LOC102581685, LOC102581875, LOC102583635, LOC102588311, LOC102605871, LOC102606360, PGSC0003DMG400014974, PGSC0003DMG402029181